S-adenosyl-L-methionine cycle

Organism: Triticum timopheevii subsp. timopheevii
Source: Plant Reactome R-TTI-1119501; GO: L-methionine cycle (GO:0033353)

Inferred computationally, by protein orthology, from the curated rice pathway; names of forms and residue numbers follow that pathway's proteins.

Parent pathway: Amino acid metabolism

Steps in order:

Step 1. Adenosylhomocysteinase
Equation: AdoHcy + H2O → LHCYS + Ade-Rib
Location: cytosol
Catalyst: Homologues of adenosylhomocysteinase (LOC_OS11G26850.1), adenosylhomocysteinase activity (EC 3.13.2.1)
Where:
  AdoHcy = S-adenosyl-L-homocysteine zwitterion
  LHCYS = L-homocysteine
  Ade-Rib = adenosine
  Homologues of adenosylhomocysteinase (LOC_OS11G26850.1) = any of Tritim_EIv0.3_0294380, Tritim_EIv0.3_0427950, Tritim_EIv0.3_0293620, Tritim_EIv0.3_0428750
Followed by: step 2

Step 2. 5-methyltetrahydropteroyltriglutamate--homocysteine S-methyltransferase
Equation: LHCYS + 5-methyltetrahydropteroyltri-L-glutamate → L-Met + tetrahydropteroyltri-L-glutamate
Location: cytosol
Catalyst: Homologues of 5-methyltetrahydropteroyltriglutamate--homocysteine methyltransferase (LOC_OS12G42876.1), 5-methyltetrahydropteroyltriglutamate-homocysteine S-methyltransferase activity (EC 2.1.1.14)
Where:
  5-methyltetrahydropteroyltri-L-glutamate = 5-methyltetrahydropteroyltri-L-glutamic acid
  L-Met = L-methionine zwitterion
  tetrahydropteroyltri-L-glutamate = tetrahydropteroyltri-L-glutamic acid
  Homologues of 5-methyltetrahydropteroyltriglutamate--homocysteine methyltransferase (LOC_OS12G42876.1) = any of Tritim_EIv0.3_1039190, Tritim_EIv0.3_0918960
Follows, from another pathway: cystathionine beta-lyase (in Methionine biosynthesis II)
Followed by: step 3

Step 3. Methionine adenosyltransferase
Equation: L-Met + ATP + H2O → AdoMet + Pi + PPi
Location: cytosol
Catalyst: S-adenosylmethionine synthetases, methionine adenosyltransferase activity (EC 2.5.1.6)
Where:
  AdoMet = S-adenosyl-L-methionine zwitterion
  S-adenosylmethionine synthetases = any of Homologues of S-adenosylmethionine synthetase 2 (LOC_OS07G29440.1), Homologues of S-adenosylmethionine synthetase (LOC_OS01G18860.1)
  Homologues of S-adenosylmethionine synthetase 2 (LOC_OS07G29440.1) = any of Tritim_EIv0.3_1218790, Tritim_EIv0.3_1327140, Tritim_EIv0.3_0603540, Tritim_EIv0.3_0498750, Tritim_EIv0.3_1327150, Tritim_EIv0.3_1218810
  Homologues of S-adenosylmethionine synthetase (LOC_OS01G18860.1) = any of Tritim_EIv0.3_1195890, Tritim_EIv0.3_1304450
Leads on, in another pathway, to: 1-aminocyclopropane-1-carboxylate synthase (in Methionine salvage pathway)

Genes (14): Tritim_EIv0.3_0293620, Tritim_EIv0.3_0294380, Tritim_EIv0.3_0427950, Tritim_EIv0.3_0428750, Tritim_EIv0.3_0498750, Tritim_EIv0.3_0603540, Tritim_EIv0.3_0918960, Tritim_EIv0.3_1039190, Tritim_EIv0.3_1195890, Tritim_EIv0.3_1218790, Tritim_EIv0.3_1218810, Tritim_EIv0.3_1304450, Tritim_EIv0.3_1327140, Tritim_EIv0.3_1327150